Agmatine biosynthesis in Xenorhabdus szentirmaii DSM 16338

Class: Amine and polyamine biosynthesis. Proteins placed by automatic annotation (unreviewed entries).

Sub-pathway: agmatine from L-arginine
Step 1 of 1: arginine decarboxylase (EC 4.1.1.19). Genes: speA (XSR1_80077, W1J491)
  L-arginine + H(+) = agmatine + CO2 [RHEA:17641]
